S-adenosyl-L-methionine biosynthesis in Flaviaestuariibacter flavus

Class: Amino-acid biosynthesis. Proteins placed by automatic annotation (unreviewed entries).

Sub-pathway: S-adenosyl-L-methionine from L-methionine
Step 1 of 1: methionine adenosyltransferase (EC 2.5.1.6). Genes: metK (EPD60_02050, A0A4V2NWZ4)
  L-methionine + ATP + H2O = S-adenosyl-L-methionine + phosphate + diphosphate [RHEA:21080]
